Phenylalanine, tyrosine and tryptophan biosynthesis - Afipia carboxidovorans OM4
KEGG pathway oco00400
Organism: Afipia carboxidovorans OM4 (Prokaryotes > Bacteria > Alphaproteobacteria > Afipia)
Derived from the reference map by orthology, which does not show that the pathway is active here.
Class: Metabolism > Amino acid metabolism

Shikimate pathway, phosphoenolpyruvate + erythrose-4P => chorismate (module M00022, complete in this genome)
1. Phosphoenolpyruvate + D-Erythrose 4-phosphate => 2-Dehydro-3-deoxy-D-arabino-heptonate 7-phosphate. Phosphoenolpyruvate + D-Erythrose 4-phosphate + H2O <=> 2-Dehydro-3-deoxy-D-arabino-heptonate 7-phosphate + Orthophosphate (R01826, EC 2.5.1.54). Catalysed by 3-deoxy-7-phosphoheptulonate synthase: OCA4_c15360.
2. 2-Dehydro-3-deoxy-D-arabino-heptonate 7-phosphate => 3-Dehydroquinate. 2-Dehydro-3-deoxy-D-arabino-heptonate 7-phosphate <=> 3-Dehydroquinate + Orthophosphate (R03083, EC 4.2.3.4). Catalysed by 3-dehydroquinate synthase: aroB (OCA4_c04330).
3. 3-Dehydroquinate <=> 3-Dehydroshikimate. 3-Dehydroquinate <=> 3-Dehydroshikimate + H2O (R03084, EC 4.2.1.10). Catalysed by 3-dehydroquinate dehydratase II: aroQ (OCA4_c20420).
4. 3-Dehydroshikimate <=> Shikimate. Shikimate + NADP+ <=> 3-Dehydroshikimate + NADPH + H+ (R02413, EC 1.1.1.25). Catalysed by shikimate dehydrogenase: aroE (OCA4_c09390).
5. Shikimate => Shikimate 3-phosphate. ATP + Shikimate <=> ADP + Shikimate 3-phosphate (R02412, EC 2.7.1.71). Catalysed by shikimate kinase: aroK (OCA4_c04320).
6. Shikimate 3-phosphate <=> 5-O-(1-Carboxyvinyl)-3-phosphoshikimate. Phosphoenolpyruvate + Shikimate 3-phosphate <=> Orthophosphate + 5-O-(1-Carboxyvinyl)-3-phosphoshikimate (R03460, EC 2.5.1.19). Catalysed by 3-phosphoshikimate 1-carboxyvinyltransferase: aroA (OCA4_c00660).
7. 5-O-(1-Carboxyvinyl)-3-phosphoshikimate => Chorismate. 5-O-(1-Carboxyvinyl)-3-phosphoshikimate <=> Chorismate + Orthophosphate (R01714, EC 4.2.3.5). Catalysed by chorismate synthase: aroC (OCA4_c11820).

Tryptophan biosynthesis, chorismate => tryptophan (module M00023, complete in this genome)
1. Chorismate => Anthranilate. Chorismate + Ammonia <=> Anthranilate + Pyruvate + H2O (R00985, EC 4.1.3.27). Catalysed by anthranilate synthase: trpE(G) (OCA4_c10970). Alternatively: Chorismate + L-Glutamine <=> Anthranilate + Pyruvate + L-Glutamate (R00986, EC 4.1.3.27). Catalysed by anthranilate synthase: trpE(G).
2. Anthranilate <=> N-(5-Phospho-D-ribosyl)anthranilate. N-(5-Phospho-D-ribosyl)anthranilate + Diphosphate <=> Anthranilate + 5-Phospho-alpha-D-ribose 1-diphosphate (R01073, EC 2.4.2.18). Catalysed by anthranilate phosphoribosyltransferase: trpD (OCA4_c17300).
3. N-(5-Phospho-D-ribosyl)anthranilate <=> 1-(2-Carboxyphenylamino)-1-deoxy-D-ribulose 5-phosphate (R03509, EC 5.3.1.24). Catalysed by phosphoribosylanthranilate isomerase: trpF (OCA4_c00580).
4. 1-(2-Carboxyphenylamino)-1-deoxy-D-ribulose 5-phosphate <=> Indoleglycerol phosphate. 1-(2-Carboxyphenylamino)-1-deoxy-D-ribulose 5-phosphate <=> Indoleglycerol phosphate + CO2 + H2O (R03508, EC 4.1.1.48). Catalysed by indole-3-glycerol phosphate synthase: trpC (OCA4_c17290).
5. Indoleglycerol phosphate <=> L-Tryptophan. L-Serine + Indoleglycerol phosphate <=> L-Tryptophan + D-Glyceraldehyde 3-phosphate + H2O (R02722, EC 4.2.1.20). Catalysed by tryptophan synthase alpha chain: trpA (OCA4_c00560); tryptophan synthase beta chain: trpB (OCA4_c00570).

Further reactions
* Prephenate => Phenylpyruvate. Prephenate <=> Phenylpyruvate + H2O + CO2 (R01373, EC 4.2.1.51). Catalysed by prephenate dehydratase: pheA (OCA4_c06950).
* Phenylpyruvate <=> L-Phenylalanine. L-Phenylalanine + 2-Oxoglutarate <=> Phenylpyruvate + L-Glutamate (R00694, EC 2.6.1.1, 2.6.1.9). Catalysed by aspartate aminotransferase: aatA (OCA4_c09350); histidinol-phosphate aminotransferase: hisC (OCA4_c31270).
* Prephenate <=> 3-(4-Hydroxyphenyl)pyruvate. Prephenate + NAD+ <=> 3-(4-Hydroxyphenyl)pyruvate + CO2 + NADH + H+ (R01728, EC 1.3.1.12). Catalysed by cyclohexadieny/prephenate dehydrogenase: tyrC (OCA4_c31280).
* 3-(4-Hydroxyphenyl)pyruvate <=> L-Tyrosine. L-Tyrosine + 2-Oxoglutarate <=> 3-(4-Hydroxyphenyl)pyruvate + L-Glutamate (R00734, EC 2.6.1.1, 2.6.1.9). Catalysed by aspartate aminotransferase: aatA; histidinol-phosphate aminotransferase: hisC.
* L-Arogenate => L-Tyrosine. L-Arogenate + NAD+ <=> L-Tyrosine + CO2 + NADH + H+ (R00732, EC 1.3.1.43). Catalysed by cyclohexadieny/prephenate dehydrogenase: tyrC.
* L-Arogenate => L-Phenylalanine. L-Arogenate <=> L-Phenylalanine + H2O + CO2 (R00691, EC 4.2.1.51). Catalysed by prephenate dehydratase: pheA.
* Indoleglycerol phosphate <=> Indole. Indoleglycerol phosphate <=> Indole + D-Glyceraldehyde 3-phosphate (R02340, EC 4.2.1.20). Catalysed by tryptophan synthase alpha chain: trpA; tryptophan synthase beta chain: trpB.
* Indole => L-Tryptophan. L-Serine + Indole <=> L-Tryptophan + H2O (R00674, EC 4.2.1.20). Catalysed by tryptophan synthase alpha chain: trpA; tryptophan synthase beta chain: trpB.

Modules complete in this genome
* Shikimate pathway, phosphoenolpyruvate + erythrose-4P => chorismate (M00022)
* Tryptophan biosynthesis, chorismate => tryptophan (M00023)
